Tyrosine metabolism - Acidothermus cellulolyticus
KEGG pathway ace00350
Organism: Acidothermus cellulolyticus (Prokaryotes > Bacteria > Actinomycetota > Acidothermus)
Derived from the reference map by orthology, which does not show that the pathway is active here.
Class: Metabolism > Amino acid metabolism

[Reactions]
  L-Tyrosine <=> 3-(4-Hydroxyphenyl)pyruvate. L-Tyrosine + 2-Oxoglutarate <=> 3-(4-Hydroxyphenyl)pyruvate + L-Glutamate (R00734, EC 2.6.1.1, 2.6.1.9). Catalysed by aspartate aminotransferase: Acel_0292; histidinol-phosphate aminotransferase: Acel_0035, Acel_1059.
  3,4-Dihydroxyphenylacetate <=> 2-Hydroxy-5-carboxymethylmuconate semialdehyde. 3,4-Dihydroxyphenylacetate + Oxygen <=> 2-Hydroxy-5-carboxymethylmuconate semialdehyde (R03303, EC 1.13.11.15). Catalysed by 3,4-dihydroxyphenylacetate 2,3-dioxygenase: Acel_1101.
  Succinate semialdehyde => Succinate. Succinate semialdehyde + NAD+ + H2O <=> Succinate + NADH + H+ (R00713, EC 1.2.1.16). Catalysed by succinate-semialdehyde dehydrogenase / glutarate-semialdehyde dehydrogenase: Acel_1956.
  Succinate semialdehyde => Succinate. Succinate semialdehyde + NADP+ + H2O <=> Succinate + NADPH + H+ (R00714, EC 1.2.1.16, 1.2.1.79). Catalysed by succinate-semialdehyde dehydrogenase / glutarate-semialdehyde dehydrogenase: Acel_1956.
  3,4-Dihydroxyphenylethyleneglycol <=> 3,4-Dihydroxymandelaldehyde. 3,4-Dihydroxyphenylethyleneglycol + NAD+ <=> 3,4-Dihydroxymandelaldehyde + NADH + H+ (R04880, EC 1.1.1.1). Catalysed by alcohol dehydrogenase, propanol-preferring: Acel_0138.
